# Aqcoe3G332500 targets

Organism: Aquilegia coerulea
Source: PlantRegMap
Method: promoter scan with the factor's binding motif, no further support

Genes with the motif in their promoter (329):
Aqcoe4G178900, Aqcoe6G126000, Aqcoe7G366300, Aqcoe4G252900, Aqcoe4G301300, Aqcoe7G102700, Aqcoe7G178600, Aqcoe2G202500, Aqcoe6G264100, Aqcoe4G261500, Aqcoe6G167300, Aqcoe7G074300, Aqcoe4G117700, Aqcoe5G175700, Aqcoe2G127500, Aqcoe4G231400, Aqcoe1G164100, Aqcoe5G475900, Aqcoe1G141600, Aqcoe0143s0002, Aqcoe7G155500, Aqcoe7G144400, Aqcoe6G235200, Aqcoe2G209700, Aqcoe7G282100,
Aqcoe6G240900, Aqcoe4G205500, Aqcoe2G159100, Aqcoe6G314900, Aqcoe2G367400, Aqcoe7G274700, Aqcoe5G360200, Aqcoe4G124600, Aqcoe5G322300, Aqcoe2G043800, Aqcoe1G433300, Aqcoe1G032900, Aqcoe4G231500, Aqcoe7G239300, Aqcoe3G444800, Aqcoe5G233200, Aqcoe3G239600, Aqcoe6G139400, Aqcoe6G024900, Aqcoe3G442300, Aqcoe6G265300, Aqcoe4G060100, Aqcoe6G020400, Aqcoe2G318600, Aqcoe6G065900,
Aqcoe6G095000, Aqcoe7G219500, Aqcoe1G340000, Aqcoe1G390800, Aqcoe6G009500, Aqcoe7G357700, Aqcoe5G372700, Aqcoe5G226700, Aqcoe2G198800, Aqcoe7G441000, Aqcoe4G242500, Aqcoe3G105200, Aqcoe7G003000, Aqcoe1G328300, Aqcoe7G398700, Aqcoe5G138200, Aqcoe1G140900, Aqcoe1G260000, Aqcoe6G297400, Aqcoe2G068600, Aqcoe3G162300, Aqcoe1G254200, Aqcoe5G123800, Aqcoe3G433000, Aqcoe3G398900,
Aqcoe4G032500, Aqcoe2G425900, Aqcoe5G358400, Aqcoe5G116500, Aqcoe0024s0007, Aqcoe2G276800, Aqcoe2G229800, Aqcoe4G312300, Aqcoe6G325700, Aqcoe6G072600, Aqcoe7G297600, Aqcoe3G081000, Aqcoe1G073700, Aqcoe3G339700, Aqcoe3G130200, Aqcoe1G125700, Aqcoe1G081900, Aqcoe0083s0001, Aqcoe1G313800, Aqcoe2G107200, Aqcoe1G151400, Aqcoe6G009400, Aqcoe4G170300, Aqcoe6G055700, Aqcoe5G088500,
Aqcoe1G464000, Aqcoe1G304300, Aqcoe5G159300, Aqcoe2G208600, Aqcoe2G201600, Aqcoe7G313500, Aqcoe1G022800, Aqcoe6G296900, Aqcoe6G297500, Aqcoe5G345600, Aqcoe3G150700, Aqcoe6G016900, Aqcoe5G468100, Aqcoe7G106600, Aqcoe6G318100, Aqcoe6G242200, Aqcoe2G002000, Aqcoe2G015600, Aqcoe6G054200, Aqcoe6G118200, Aqcoe5G359200, Aqcoe6G273300, Aqcoe1G149300, Aqcoe1G006400, Aqcoe3G168500,
Aqcoe6G052200, Aqcoe1G018400, Aqcoe0017s0010, Aqcoe2G199500, Aqcoe5G268000, Aqcoe6G000600, Aqcoe2G158600, Aqcoe6G135800, Aqcoe6G177400, Aqcoe1G339300, Aqcoe6G325900, Aqcoe4G055100, Aqcoe5G105500, Aqcoe6G262100, Aqcoe1G120200, Aqcoe3G322100, Aqcoe1G384400, Aqcoe2G047500, Aqcoe5G359100, Aqcoe6G086800, Aqcoe6G002300, Aqcoe5G334200, Aqcoe3G008000, Aqcoe7G248200, Aqcoe3G143800,
Aqcoe7G186600, Aqcoe2G386400, Aqcoe6G086200, Aqcoe2G081400, Aqcoe4G242200, Aqcoe5G217800, Aqcoe1G163400, Aqcoe6G078300, Aqcoe2G378500, Aqcoe7G334500, Aqcoe1G400000, Aqcoe2G300800, Aqcoe3G265900, Aqcoe5G323800, Aqcoe4G052900, Aqcoe1G125600, Aqcoe5G411100, Aqcoe1G136800, Aqcoe5G206900, Aqcoe1G087700, Aqcoe5G072300, Aqcoe1G030100, Aqcoe3G339800, Aqcoe2G048100, Aqcoe5G274300,
Aqcoe5G435000, Aqcoe4G195300, Aqcoe7G110600, Aqcoe5G456100, Aqcoe1G025900, Aqcoe1G342600, Aqcoe7G269800, Aqcoe4G302000, Aqcoe2G216500, Aqcoe4G139500, Aqcoe3G157500, Aqcoe3G266100, Aqcoe3G147300, Aqcoe6G246000, Aqcoe7G014600, Aqcoe2G409400, Aqcoe6G085300, Aqcoe1G380200, Aqcoe7G067600, Aqcoe3G442500, Aqcoe2G201300, Aqcoe2G121000, Aqcoe3G444700, Aqcoe1G490500, Aqcoe2G167200,
Aqcoe2G390000, Aqcoe4G202100, Aqcoe4G222300, Aqcoe5G028600, Aqcoe2G360700, Aqcoe2G158500, Aqcoe2G288600, Aqcoe2G405100, Aqcoe3G285100, Aqcoe1G397200, Aqcoe2G002100, Aqcoe3G129200, Aqcoe4G114000, Aqcoe1G192400, Aqcoe3G159900, Aqcoe4G091900, Aqcoe5G354400, Aqcoe3G279200, Aqcoe0175s0003, Aqcoe7G113400, Aqcoe5G011700, Aqcoe7G335900, Aqcoe7G118500, Aqcoe7G361000, Aqcoe3G334000,
Aqcoe5G330400, Aqcoe1G460500, Aqcoe5G243000, Aqcoe3G388300, Aqcoe7G380300, Aqcoe2G407000, Aqcoe3G322000, Aqcoe4G135800, Aqcoe5G334000, Aqcoe1G085100, Aqcoe1G427700, Aqcoe7G224600, Aqcoe6G247000, Aqcoe5G276000, Aqcoe7G359800, Aqcoe3G292500, Aqcoe1G306500, Aqcoe1G397100, Aqcoe3G127000, Aqcoe5G387100, Aqcoe7G092100, Aqcoe4G167400, Aqcoe2G430500, Aqcoe2G353700, Aqcoe6G086300,
Aqcoe3G131000, Aqcoe5G467200, Aqcoe3G319900, Aqcoe0053s0001, Aqcoe1G087800, Aqcoe6G247300, Aqcoe4G301000, Aqcoe4G049900, Aqcoe7G053400, Aqcoe3G166900, Aqcoe1G491400, Aqcoe2G229900, Aqcoe1G117000, Aqcoe1G174900, Aqcoe1G304200, Aqcoe6G168100, Aqcoe1G250900, Aqcoe3G010100, Aqcoe1G117100, Aqcoe1G111100, Aqcoe7G242800, Aqcoe3G243600, Aqcoe1G178900, Aqcoe1G019500, Aqcoe2G032400,
Aqcoe1G496700, Aqcoe1G039600, Aqcoe3G040900, Aqcoe1G165700, Aqcoe5G226800, Aqcoe1G323600, Aqcoe2G430600, Aqcoe5G357100, Aqcoe7G247300, Aqcoe1G420800, Aqcoe1G198200, Aqcoe3G005900, Aqcoe3G272500, Aqcoe1G390900, Aqcoe4G060400, Aqcoe3G155100, Aqcoe7G239400, Aqcoe5G000800, Aqcoe4G205000, Aqcoe3G133800, Aqcoe4G303200, Aqcoe6G302400, Aqcoe2G137700, Aqcoe6G109900, Aqcoe2G078100,
Aqcoe4G156500, Aqcoe0016s0003, Aqcoe3G033900, Aqcoe3G243500, Aqcoe6G002400, Aqcoe4G203200, Aqcoe5G096900, Aqcoe2G434600, Aqcoe1G314200, Aqcoe5G175800, Aqcoe1G154300, Aqcoe6G271100, Aqcoe2G383800, Aqcoe4G032900, Aqcoe2G403300, Aqcoe1G495700, Aqcoe6G043100, Aqcoe5G124200, Aqcoe1G474600, Aqcoe1G122600, Aqcoe2G172200, Aqcoe4G004900, Aqcoe6G045000, Aqcoe1G315700, Aqcoe4G125400,
Aqcoe3G354700, Aqcoe7G137700, Aqcoe7G196500, Aqcoe5G162800
